EMBL GEMs Thermus oshimai JL 2: Pyruvate metabolism
Organism: Thermus oshimai JL 2
7 reactions and 10 genes.
The model file names no subsystems; reactions are grouped by the subsystem or pathway that their identifiers have in BiGG, VMH, KEGG or MetaCyc, so a group may be only a fragment of its pathway.

1. Acetaldehyde dehydrogenase (acetylating), EC 1.2.1.10
   Acetaldehyde + CoA + NAD+ ⇌ Acetyl-CoA + H+ + NADH  (cytosol)
   Genes: WP_015065445.1

2. Acetyl-CoA synthetase, EC 6.2.1.1
   Acetate + ATP + CoA → Acetyl-CoA + AMP + Diphosphate  (cytosol)
   Genes: WP_016329061.1 or WP_016329497.1 or WP_016329498.1 or WP_016329499.1

3. D-Lactaldehyde NAD+ oxidoreductase (glutathione-formylating)
   Reduced glutathione + D-Lactaldehyde + NAD+ ⇌ H+ + (R)-S-Lactoylglutathione + NADH  (cytosol)
   Genes: WP_016329783.1

4. Sodium transport out via ABC system, EC 3.6.3.15, 3.6.3.7
   ATP [cytosol] + H2O [cytosol] + Sodium [cytosol] → ADP [cytosol] + H+ [cytosol] + Phosphate [cytosol] + Sodium [extracellular space]
   Genes: WP_016329870.1 and WP_016330220.1

5. Oxaloacetate decarboxylase, EC 4.1.1.3
   H+ + Oxaloacetate → CO2 + Pyruvate  (cytosol)
   Genes: WP_015065375.1

6. Pyruvate synthase
   CoA + 2 Flavodoxin semi oxidized + Pyruvate → Acetyl-CoA + CO2 + 2 Flavodoxin reduced + H+  (cytosol)
   Genes: WP_016329727.1

7. Pyruvate Oxidase (2)
   H+ + H2O + 1.5 O2 + Phosphate + Pyruvate → Acetyl phosphate + CO2 + 2 Hydrogen peroxide  (cytosol)